Carbohydrate-active enzymes of one genome, by CAZy family (locus or protein name [GenBank protein]).
Glycoside Hydrolases (GH) in 30 proteins; GlycosylTransferases (GT) in 51 proteins; Polysaccharide Lyases (PL) in 2 proteins; Carbohydrate Esterases (CE) in 7 proteins; Carbohydrate-Binding Modules (CBM) in 17 proteins

GH1 (1): H4O14_09625 [QNG61694.1]
GH3 (2): H4O14_15655 [QNG59224.1]; H4O14_18070 [QNG59664.1]
GH4 (4): H4O14_01390 [QNG60210.1]; H4O14_09590 [QNG61689.1]; H4O14_04325 [QNG60744.1]; H4O14_19540 [QNG59923.1]
GH13 (3): H4O14_04080 [QNG60700.1]; H4O14_00395 [QNG60024.1]; H4O14_17885 [QNG59629.1]
GH18+CE4+GT2 (1): H4O14_00270 [QNG61763.1]
GH23 (2): H4O14_17535 [QNG59567.1]; H4O14_02720 [QNG60460.1]
GH31 (1): H4O14_16645 [QNG59407.1]
GH32 (1): H4O14_18990 [QNG59830.1]
GH35 (2): H4O14_18345 [QNG59713.1]; H4O14_18360 [QNG59716.1]
GH57+GT4 (1): H4O14_06985 [QNG61216.1]
GH88 (1): H4O14_11130 [QNG58414.1]
GH94 (1): H4O14_18065 [QNG59663.1]
GH144 (1): H4O14_18285 [QNG62012.1]
GH170 (1): H4O14_15665 [QNG59226.1]
GH171 (1): H4O14_15650 [QNG61973.1]
GH179 (1): H4O14_18290 [QNG59703.1]
GHnc (1): H4O14_11510 [QNG58482.1]
GT2 (11): H4O14_12050 [QNG58579.1]; H4O14_11485 [QNG58478.1]; H4O14_11525 [QNG58484.1]; H4O14_11460 [QNG58473.1]; H4O14_11450 [QNG58471.1]; H4O14_01640 [QNG60259.1]; H4O14_00640 [QNG60069.1]; H4O14_01345 [QNG60201.1]; H4O14_04065 [QNG60697.1]; H4O14_01350 [QNG60202.1]; H4O14_11515 [QNG61914.1]
GT4 (15): H4O14_11495 [QNG58480.1]; H4O14_11445 [QNG58470.1]; H4O14_11455 [QNG58472.1]; H4O14_11480 [QNG58477.1]; H4O14_17400 (fragment) [QNG61996.1]; H4O14_01470 (fragment) [QNG60225.1]; H4O14_17430 [QNG59548.1]; H4O14_11500 [QNG61913.1]; H4O14_01480 [QNG60227.1]; H4O14_17415 [QNG59546.1]; H4O14_01360 [QNG60204.1]; H4O14_01365 [QNG60205.1]; H4O14_04985 [QNG60844.1]; H4O14_08300 (BshA) [QNG61462.1]; H4O14_05285 [QNG60902.1]
GT5 (1): H4O14_04735 (GlgA) [QNG60797.1]
GT28 (4): H4O14_13675 (MurG) [QNG58873.1]; H4O14_09170 [QNG61620.1]; H4O14_03750 [QNG60645.1]; H4O14_08690 [QNG61535.1]
GT32 (1): H4O14_11470 [QNG58475.1]
GT35 (1): H4O14_04740 [QNG60798.1]
GT51 (6): H4O14_05350 [QNG60914.1]; H4O14_00750 [QNG60090.1]; H4O14_18395 [QNG59723.1]; H4O14_18755 [QNG59787.1]; H4O14_08375 [QNG61477.1]; H4O14_03905 [QNG60673.1]
GT101 (1): H4O14_11520 [QNG58483.1]
GT119 (5): H4O14_17155 [QNG59497.1]; H4O14_13680 (SpovE) [QNG58874.1]; H4O14_13920 [QNG58918.1]; H4O14_17190 [QNG59503.1]; H4O14_17500 [QNG59561.1]
GT122 (1): H4O14_11465 [QNG58474.1]
GT132 (1): H4O14_01535 [QNG60238.1]
GTnc (2): H4O14_05300 (fragment) [QNG60905.1]; H4O14_01475 [QNG60226.1]
PL8 (1): H4O14_19705 [QNG59953.1]
CE4 (4): H4O14_10100 [QNG58234.1]; H4O14_12910 [QNG58730.1]; H4O14_16980 (fragment) [QNG59468.1]; H4O14_16985 (fragment) [QNG59469.1]
CE9 (1): H4O14_15800 (NagA) [QNG59250.1]
CE14 (1): H4O14_08295 (Bshb1) [QNG61857.1]
CBM11+CBM11+PL17 (1): H4O14_12150 [QNG58598.1]
CBM34+GH13 (1): H4O14_17905 [QNG59632.1]
CBM41+CBM48+GH13+CBM41+GH13 (1): H4O14_08240 (PulA) [QNG61451.1]
CBM48+GH13 (1): H4O14_04720 (GlgB) [QNG60795.1]
CBM50 (6): H4O14_12640 (fragment) [QNG58681.1]; H4O14_14630 [QNG59045.1]; H4O14_06055 (SpoviD) [QNG61046.1]; H4O14_14920 [QNG59097.1]; H4O14_00175 [QNG59989.1]; H4O14_07985 [QNG61403.1]
CBM50+CBM50 (2): H4O14_07940 [QNG61394.1]; H4O14_04395 [QNG60757.1]
CBM50+CBM50+CBM50 (1): H4O14_10845 [QNG58364.1]
CBM50+CBM50+GH18 (1): H4O14_10510 [QNG58306.1]
CBM68+CBM48+GH13 (1): H4O14_05160 (PulA) [QNG60878.1]

Together, these records describe Bacillus sp. PAMC26568.